IMP biosynthesis via de novo pathway in Pukyongia salina

Class: Purine metabolism. Proteins placed by automatic annotation (unreviewed entries).

Sub-pathway: IMP from 5-formamido-1-(5-phospho-D-ribosyl)imidazole-4-carboxamide
Step 1 of 1: IMP cyclohydrolase (EC 3.5.4.10); phosphoribosylaminoimidazolecarboxamide formyltransferase (EC 2.1.2.3). Genes: purH (C5O00_07805, A0A2S0HX03)
  IMP + H2O = 5-formamido-1-(5-phospho-D-ribosyl)imidazole-4-carboxamide [RHEA:18445]
  (6R)-10-formyltetrahydrofolate + 5-amino-1-(5-phospho-beta-D-ribosyl)imidazole-4-carboxamide = 5-formamido-1-(5-phospho-D-ribosyl)imidazole-4-carboxamide + (6S)-5,6,7,8-tetrahydrofolate [RHEA:22192]

Sub-pathway: N(1)-(5-phospho-D-ribosyl)glycinamide from 5-phospho-alpha-D-ribose 1-diphosphate
Step 2 of 2: phosphoribosylamine--glycine ligase (EC 6.3.4.13). Genes: purD (C5O00_05395, A0A2S0HWV4)
  5-phospho-beta-D-ribosylamine + glycine + ATP = N(1)-(5-phospho-beta-D-ribosyl)glycinamide + ADP + phosphate + H(+) [RHEA:17453]

Sub-pathway: N(2)-formyl-N(1)-(5-phospho-D-ribosyl)glycinamide from N(1)-(5-phospho-D-ribosyl)glycinamide (10-formyl THF route)
Step 1 of 1: phosphoribosylglycinamide formyltransferase 1 (EC 2.1.2.2). Genes: purN (C5O00_04865, A0A2S0HVF6)
  N(1)-(5-phospho-beta-D-ribosyl)glycinamide + (6R)-10-formyltetrahydrofolate = N(2)-formyl-N(1)-(5-phospho-beta-D-ribosyl)glycinamide + (6S)-5,6,7,8-tetrahydrofolate + H(+) [RHEA:15053]

Sub-pathway: 5-amino-1-(5-phospho-D-ribosyl)imidazole from N(2)-formyl-N(1)-(5-phospho-D-ribosyl)glycinamide
Step 1 of 2: phosphoribosylformylglycinamidine synthase (EC 6.3.5.3). Genes: purL (C5O00_14370, A0A2S0I026)
  N(2)-formyl-N(1)-(5-phospho-beta-D-ribosyl)glycinamide + L-glutamine + ATP + H2O = 2-formamido-N(1)-(5-O-phospho-beta-D-ribosyl)acetamidine + L-glutamate + ADP + phosphate + H(+) [RHEA:17129]
Step 2 of 2: phosphoribosylformylglycinamidine cyclo-ligase (EC 6.3.3.1). Genes: C5O00_09295 (A0A2S0HXK2)
  2-formamido-N(1)-(5-O-phospho-beta-D-ribosyl)acetamidine + ATP = 5-amino-1-(5-phospho-beta-D-ribosyl)imidazole + ADP + phosphate + H(+) [RHEA:23032]

Sub-pathway: 5-amino-1-(5-phospho-D-ribosyl)imidazole-4-carboxylate from 5-amino-1-(5-phospho-D-ribosyl)imidazole (N5-CAIR route)
Step 1 of 2: 5-(carboxyamino)imidazole ribonucleotide synthase (EC 6.3.4.18). Genes: purK (C5O00_02520, A0A2S0HTW9)
  5-amino-1-(5-phospho-beta-D-ribosyl)imidazole + hydrogencarbonate + ATP = 5-carboxyamino-1-(5-phospho-D-ribosyl)imidazole + ADP + phosphate + 2 H(+) [RHEA:19317]
Step 2 of 2: 5-(carboxyamino)imidazole ribonucleotide mutase (EC 5.4.99.18). Genes: purE (C5O00_02525, A0A2S0HVA8)
  5-carboxyamino-1-(5-phospho-D-ribosyl)imidazole + H(+) = 5-amino-1-(5-phospho-D-ribosyl)imidazole-4-carboxylate [RHEA:13193]

Sub-pathway: 5-amino-1-(5-phospho-D-ribosyl)imidazole-4-carboxamide from 5-amino-1-(5-phospho-D-ribosyl)imidazole-4-carboxylate
Step 1 of 2: phosphoribosylaminoimidazolesuccinocarboxamide synthase (EC 6.3.2.6). Genes: purC (C5O00_11855, A0A2S0HYW2)
  5-amino-1-(5-phospho-D-ribosyl)imidazole-4-carboxylate + L-aspartate + ATP = (2S)-2-[5-amino-1-(5-phospho-beta-D-ribosyl)imidazole-4-carboxamido]succinate + ADP + phosphate + 2 H(+) [RHEA:22628]
Step 2 of 2: adenylosuccinate lyase (EC 4.3.2.2). Genes: C5O00_14150 (A0A2S0HZY5)
  (2S)-2-[5-amino-1-(5-phospho-beta-D-ribosyl)imidazole-4-carboxamido]succinate = 5-amino-1-(5-phospho-beta-D-ribosyl)imidazole-4-carboxamide + fumarate [RHEA:23920]
  N(6)-(1,2-dicarboxyethyl)-AMP = fumarate + AMP [RHEA:16853]
